PpGpp biosynthesis in Loigolactobacillus coryniformis subsp. torquens DSM 20004 = KCTC 3535

Class: Purine metabolism. Proteins placed by automatic annotation (unreviewed entries).

Sub-pathway: ppGpp from GTP
Step 1 of 2: GTP diphosphokinase (EC 2.7.6.5). Genes: LC20004_07410 (A0A2D1KNQ8)
  GTP + ATP = guanosine 3'-diphosphate 5'-triphosphate + AMP [RHEA:22088]

Not placed at a step:
Other members. Genes: LC20004_10325 (A0A2D1KSE1)
